superpathway of L-threonine biosynthesis

Organism: Linum usitatissimum
Source: FlaxCyc enzyme list, placed on PMN pathways by enzyme name (computationally predicted pathway/genome database)

Reaction steps:
[L-aspartate biosynthesis]
1. oxaloacetate + L-glutamate <=> L-aspartate + 2-oxoglutarate (EC 2.6.1.1; ASPAMINOTRANS-RXN)
   enzyme: aspartate transaminase, encoded by LUS10015023.G, LUS10020720.G, LUS10025252.G, LUS10029796.G, LUS10011101.G, LUS10022137.G, LUS10043222.G, LUS10000181.G, LUS10032388.G, LUS10023080.G, LUS10001753.G, LUS10001938.G, LUS10038899.G
[L-homoserine biosynthesis]
2. L-aspartate + ATP => L-aspartyl-4-phosphate + ADP (EC 2.7.2.4; ASPARTATEKIN-RXN)
   enzyme: aspartate kinase, encoded by LUS10030339.G, LUS10012568.G, LUS10041071.G, LUS10041523.G
3. L-aspartyl-4-phosphate + NADPH + H+ <=> L-aspartate 4-semialdehyde + phosphate + NADP+ (EC 1.2.1.11; ASPARTATE-SEMIALDEHYDE-DEHYDROGENASE-RXN)
   enzyme: aspartate-semialdehyde dehydrogenase, encoded by LUS10030759.G, LUS10013239.G
4. L-aspartate 4-semialdehyde + NAD(P)H + H+ => L-homoserine + NAD(P)+ (EC 1.1.1.3; HOMOSERDEHYDROG-RXN)
   enzyme: homoserine dehydrogenase, encoded by LUS10030339.G, LUS10003073.G, LUS10034077.G, LUS10041071.G
[L-threonine biosynthesis]
5. L-homoserine + ATP => H+ + O-phospho-L-homoserine + ADP (EC 2.7.1.39; HOMOSERKIN-RXN)
   enzyme: homoserine kinase, encoded by LUS10022990.G, LUS10001387.G
6. O-phospho-L-homoserine + H2O => phosphate + L-threonine (EC 4.2.3.1; THRESYN-RXN)
   enzyme: threonine synthase, encoded by LUS10008462.G, LUS10003316.G, LUS10003317.G

Genes (26): LUS10015023.G, LUS10020720.G, LUS10025252.G, LUS10029796.G, LUS10011101.G, LUS10022137.G, LUS10043222.G, LUS10000181.G, LUS10032388.G, LUS10023080.G, LUS10001753.G, LUS10001938.G, LUS10038899.G, LUS10030339.G, LUS10012568.G, LUS10041071.G, LUS10041523.G, LUS10030759.G, LUS10013239.G, LUS10003073.G, LUS10034077.G, LUS10022990.G, LUS10001387.G, LUS10008462.G, LUS10003316.G, LUS10003317.G

Identifier: THRESYN-PWY
Pathway class: L-threonine Biosynthesis
Sub-pathways: L-aspartate biosynthesis; L-threonine biosynthesis; L-homoserine biosynthesis
Evidence in the reference record: computational

Summary (from the reference record of this pathway):
In AraCyc: The gene(s) encoding for the enzymes involved in threonine biosynthesis in Arabidopsis thaliana and other plants have been cloned followed by subsequent enzyme purification and identification of their functions [PMID 009501134] [PMID 9636674] [PMID 10429206]. The computational assignments of enzymes and genes to the pathway remain to be validated. In the meantime, more information on curated enzymes from other species can be obtained by clicking on the unification link for this pathway in MetaCyc (see below).
